Organism: Rattus norvegicus (translated from human by orthology)
Evidence: text mining, prediction, high-throughput screens or automatic expansion of pathway diagrams; not curated as such by hand

Text-mined or predicted regulation:
- Egf acts on [this gene product] [BEL-Large-Corpus; PMID 17081983]
- Cux1 induces transcription of [this gene product] [ExTRI; PMID 22019592, 22615874, 23138933]
- E2f4 regulates transcription of [this gene product] [HTRIdb, PAZAR, DoRothEA confidence D; PMID 17531812]
- Nfkb2 induces transcription of [this gene product] [ExTRI; PMID 20382164]
- Nono (Non-POU domain-containing octamer-binding protein) induces transcription of [this gene product] [ExTRI; PMID 19759913]
- Transcription factors without a cited paper, each regulates transcription of [this gene product]: A0A8I5ZMQ8, Ets1, Foxa1, Runx1, Tfap2c [PAZAR, DoRothEA confidence D]; A0A8I5ZPH2, A6HJ62, Nfatc1 [ReMap, DoRothEA confidence D]; Atf2, Sp4 [ARACNe-GTEx, ReMap, DoRothEA confidence C]; Egr1 [JASPAR, PAZAR, DoRothEA confidence C]; Ep300 [ENCODE-proximal]; Foxp1 [ARACNe-GTEx, PAZAR, DoRothEA confidence D]

Target: Psip1
Identifier: F7FJ14